A KEGG organism pathway
Organism: Streptococcus urinalis (Prokaryotes > Bacteria > Bacilli > Streptococcus)
Genes are placed on KEGG's reference pathway by orthology. The organism may not use every step.

Reactions:
* (3S)-3-Hydroxyadipyl-CoA => 3-Oxoadipyl-CoA. (3S)-3-Hydroxyadipyl-CoA + NAD+ <=> 3-Oxoadipyl-CoA + NADH + H+ (R06941, EC 1.1.1.157). Catalysed by 3-hydroxybutyryl-CoA dehydrogenase: fadB2 (NCTC13766_00727).
* 2-Phenylacetamide => Phenylacetic acid. 2-Phenylacetamide + H2O <=> Phenylacetic acid + Ammonia (R02540, EC 3.5.1.4). Catalysed by amidase: nylA (NCTC13766_01291).

This pathway is Phenylalanine metabolism - Streptococcus urinalis.
KEGG pathway surn00360
Class: Metabolism > Amino acid metabolism
